EMBL GEMs Nonomuraea candida NRRL B 24552: Vitamins and Cofactor Biosynthesis
Organism: Nonomuraea candida NRRL B 24552
6 reactions and 4 genes.
The model file names no subsystems; reactions are grouped by the subsystem or pathway that their identifiers have in BiGG, VMH, KEGG or MetaCyc, so a group may be only a fragment of its pathway.

1. Acyl Carrier Protein Synthase, EC 3.6.1.-
   CoA + H2O → 2 H+ + Pantetheine 4'-phosphate + Adenosine 3',5'-bisphosphate  (cytosol)
   Genes: WP_084773697.1

2. Hydroxymethylpyrimidine kinase (CTP)
   4-Amino-5-hydroxymethyl-2-methylpyrimidine + CTP → 4-Amino-2-methyl-5-phosphomethylpyrimidine + CDP + H+  (cytosol)
   Genes: WP_084772459.1

3. Hydroxymethylpyrimidine kinase (UTP)
   4-Amino-5-hydroxymethyl-2-methylpyrimidine + UTP → 4-Amino-2-methyl-5-phosphomethylpyrimidine + H+ + UDP  (cytosol)
   Genes: WP_084772459.1

4. Hydroxymethylpyrimidine kinase (GTP)
   4-Amino-5-hydroxymethyl-2-methylpyrimidine + GTP → 4-Amino-2-methyl-5-phosphomethylpyrimidine + GDP + H+  (cytosol)
   Genes: WP_084772459.1

5. 2C-methyl-D-erythritol 2,4 cyclodiphosphate dehydratase
   2-C-methyl-D-erythritol 2,4-cyclodiphosphate + H+ + Ferredoxin (reduced form 4:2) → 1-hydroxy-2-methyl-2-(E)-butenyl 4-diphosphate + H2O + Ferredoxin (oxidized form 4:2)  (cytosol)
   Genes: WP_043635959.1

6. Phosphopantothenate-cysteine ligase, EC 6.3.2.5
   D-4'-Phosphopantothenate + CTP + L-Cysteine → N-((R)-4-Phosphopantothenoyl)-L-cysteine + CDP + H+ + Phosphate  (cytosol)
   Genes: WP_043638593.1